EMBL GEMs Congregibacter litoralis KT71: Cofactor and Prosthetic Group Biosynthesis
Organism: Congregibacter litoralis KT71
126 reactions and 127 genes.
The model file names no subsystems; reactions are grouped by the subsystem or pathway that their identifiers have in BiGG, VMH, KEGG or MetaCyc, so a group may be only a fragment of its pathway.

reaction | equation | compartment | EC | gene rule | PMID
ADCS: 4-amino-4-deoxychorismate synthase | Chorismate + L-Glutamine => 4-amino-4-deoxychorismate + L-Glutamate | cytosol | 2.6.1.85 | WP_008292829.1 and WP_008295652.1 | -
ADCL: 4-aminobenzoate synthase | 4-amino-4-deoxychorismate => 4-Aminobenzoate + H+ + Pyruvate | cytosol | 4.1.3.38 | WP_008295502.1 or WP_008295503.1 | -
DHPS2: Dihydropteroate synthase | 4-Aminobenzoate + 6-hydroxymethyl-dihydropterin pyrophosphate => Dihydropteroate + Diphosphate | cytosol | 2.5.1.15 | WP_008294022.1 | -
DHFS: Dihydrofolate synthase | ATP + Dihydropteroate + L-Glutamate => ADP + 7,8-Dihydrofolate + H+ + Phosphate | cytosol | 6.3.2.17 | WP_008295392.1 | -
DHFR: Dihydrofolate reductase | 7,8-Dihydrofolate + H+ + Nicotinamide adenine dinucleotide phosphate - reduced <=> Nicotinamide adenine dinucleotide phosphate + 5,6,7,8-Tetrahydrofolate | cytosol | 1.5.1.3 | WP_008293499.1 | -
DXPS: 1-deoxy-D-xylulose 5-phosphate synthase | Glyceraldehyde 3-phosphate + H+ + Pyruvate => CO2 + 1-deoxy-D-xylulose 5-phosphate | cytosol | 2.2.1.7 | WP_008292665.1 | -
DXPRIi: 1-deoxy-D-xylulose reductoisomerase | 1-deoxy-D-xylulose 5-phosphate + H+ + Nicotinamide adenine dinucleotide phosphate - reduced => 2-C-methyl-D-erythritol 4-phosphate + Nicotinamide adenine dinucleotide phosphate | cytosol | 1.1.1.267 | WP_023660433.1 | -
MEPCT: 2-C-methyl-D-erythritol 4-phosphate cytidylyltransferase | 2-C-methyl-D-erythritol 4-phosphate + CTP + H+ => 4-(cytidine 5'-diphospho)-2-C-methyl-D-erythritol + Diphosphate | cytosol | 2.7.7.60 | WP_008294405.1 or WP_008294846.1 | -
CDPMEK: 4-(cytidine 5'-diphospho)-2-C-methyl-D-erythritol kinase | 4-(cytidine 5'-diphospho)-2-C-methyl-D-erythritol + ATP => 2-phospho-4-(cytidine 5'-diphospho)-2-C-methyl-D-erythritol + ADP + H+ | cytosol | 2.7.1.148 | WP_008294443.1 | -
MECDPS: 2-C-methyl-D-erythritol 2,4-cyclodiphosphate synthase | 2-phospho-4-(cytidine 5'-diphospho)-2-C-methyl-D-erythritol => 2-C-methyl-D-erythritol 2,4-cyclodiphosphate + CMP | cytosol | 4.6.1.12 | WP_008294847.1 | -
MECDPDH2: 2C-methyl-D-erythritol 2,4 cyclodiphosphate dehydratase | 2-C-methyl-D-erythritol 2,4-cyclodiphosphate + Nicotinamide adenine dinucleotide - reduced => 1-hydroxy-2-methyl-2-(E)-butenyl 4-diphosphate + H2O + Nicotinamide adenine dinucleotide | cytosol | - | WP_008295945.1 | -
DMPPS: 1-hydroxy-2-methyl-2-(E)-butenyl 4-diphosphate reductase (dmpp) | H+ + 1-hydroxy-2-methyl-2-(E)-butenyl 4-diphosphate + Nicotinamide adenine dinucleotide - reduced => Dimethylallyl diphosphate + H2O + Nicotinamide adenine dinucleotide | cytosol | 1.17.1.2 | WP_008294604.1 | -
DMATT: Dimethylallyltranstransferase | Dimethylallyl diphosphate + Isopentenyl diphosphate => Geranyl diphosphate + Diphosphate | cytosol | 2.5.1.1 | WP_008292667.1 | -
GRTT: Geranyltranstransferase | Geranyl diphosphate + Isopentenyl diphosphate => Farnesyl diphosphate + Diphosphate | cytosol | 2.5.1.10 | WP_008292667.1 or WP_008296337.1 | -
HEMEOS: Heme O synthase | Farnesyl diphosphate + H2O + Protoheme => Heme O + Diphosphate | cytosol | 2.5.1.- | WP_008293336.1 | -
OCTDPS: Octaprenyl pyrophosphate synthase | Farnesyl diphosphate + 5 Isopentenyl diphosphate => All-trans-Octaprenyl diphosphate + 5 Diphosphate | cytosol | 2.5.1.90 | WP_008292572.1 | -
DHNAOT4: 1,4-dihydroxy-2-naphthoate octaprenyltransferase | 1,4-Dihydroxy-2-naphthoate + H+ + All-trans-Octaprenyl diphosphate => 2-Demethylmenaquinol 8 + CO2 + Diphosphate | cytosol | 2.5.1.74 | WP_008295121.1 | -
AMMQLT8: S-adenosylmethione:2-demthylmenaquinole methyltransferase (menaquinone 8) | 2-Demethylmenaquinol 8 + S-Adenosyl-L-methionine => S-Adenosyl-L-homocysteine + H+ + Menaquinol 8 | cytosol | 2.1.1.163 | WP_023659806.1 | -
HBZOPT: Hydroxybenzoate octaprenyltransferase | 4-Hydroxybenzoate + All-trans-Octaprenyl diphosphate => 3-Octaprenyl-4-hydroxybenzoate + Diphosphate | cytosol | 2.5.1.39 | WP_008293419.1 | -
OPHBDC: Octaprenyl-hydroxybenzoate decarboxylase | 3-Octaprenyl-4-hydroxybenzoate + H+ => 2-Octaprenylphenol + CO2 | cytosol | 4.1.1.98 | WP_008293846.1 or WP_023660474.1 or (WP_008293846.1 and WP_023660474.1) | -
OPHHX: 2-Octaprenylphenol hydroxylase | 2-Octaprenylphenol + 0.5 O2 => 2-Octaprenyl-6-hydroxyphenol | cytosol | - | WP_008293194.1 | -
UDCPDPS: Undecaprenyl diphosphate synthase | Farnesyl diphosphate + 8 Isopentenyl diphosphate => 8 Diphosphate + Undecaprenyl diphosphate | cytosol | 2.5.1, 2.5.1.31, 2.5.1. | WP_023660432.1 | -
IPDDI: Isopentenyl-diphosphate D-isomerase | Isopentenyl diphosphate <=> Dimethylallyl diphosphate | cytosol | 5.3.3.2 | WP_008296323.1 | -
IPDPS: 1-hydroxy-2-methyl-2-(E)-butenyl 4-diphosphate reductase (ipdp) | H+ + 1-hydroxy-2-methyl-2-(E)-butenyl 4-diphosphate + Nicotinamide adenine dinucleotide - reduced => H2O + Isopentenyl diphosphate + Nicotinamide adenine dinucleotide | cytosol | 1.17.1.2 | WP_008294604.1 or WP_008296375.1 | -
PDX5PS: Pyridoxine 5'-phosphate synthase | 1-deoxy-D-xylulose 5-phosphate + Nicotinamide adenine dinucleotide + O-Phospho-4-hydroxy-L-threonine => CO2 + H+ + 2 H2O + Nicotinamide adenine dinucleotide - reduced + Pyridoxine 5'-phosphate + Phosphate | cytosol | - | WP_008292837.1 and WP_008294585.1 | -
PDX5POi: Pyridoxine 5'-phosphate oxidase | O2 + Pyridoxine 5'-phosphate => Hydrogen peroxide + Pyridoxal 5'-phosphate | cytosol | 1.4.3.5 | WP_008292741.1 or WP_084566949.1 | -
ALATA_D2: D-alanine transaminase | D-Alanine + Pyridoxal 5'-phosphate => Pyridoxamine 5'-phosphate + Pyruvate | cytosol | - | WP_008292678.1 or WP_008294625.1 or (WP_008292678.1 and WP_008294625.1) | -
PYAM5PO: Pyridoxamine 5'-phosphate oxidase | H2O + O2 + Pyridoxamine 5'-phosphate => Hydrogen peroxide + Ammonium + Pyridoxal 5'-phosphate | cytosol | 1.4.3.5 | WP_008292741.1 or WP_084566949.1 | -
ALATA_L2: Alanine transaminase | L-Alanine + Pyridoxal 5'-phosphate => Pyridoxamine 5'-phosphate + Pyruvate | cytosol | - | WP_008292678.1 or WP_008294625.1 or (WP_008292678.1 and WP_008294625.1) | -
GLUCYS: Gamma-glutamylcysteine synthetase | ATP + L-Cysteine + L-Glutamate => ADP + Gamma-L-Glutamyl-L-cysteine + H+ + Phosphate | cytosol | 6.3.2.2 | WP_023660329.1 | -
GTHS: Glutathione synthetase | ATP + Gamma-L-Glutamyl-L-cysteine + Glycine => ADP + Reduced glutathione + H+ + Phosphate | cytosol | 6.3.2.3 | WP_008293463.1 | -
FALGTHLs: Formaldehyde glutathione ligase (spontaneous) | Formaldehyde + Reduced glutathione <=> Hydroxymethylglutathione | cytosol | 4.4.1.22 | none (spontaneous) | -
FALDH2: Formaldehyde dehydrogenase | Hydroxymethylglutathione + Nicotinamide adenine dinucleotide <=> S-Formylglutathione + H+ + Nicotinamide adenine dinucleotide - reduced | cytosol | 1.1.1, 1.1.1.284 | WP_008296154.1 | -
SFGTHi: S-Formylglutathione hydralase | S-Formylglutathione + H2O => Formate + Reduced glutathione + H+ | cytosol | 3.1.2.12 | WP_008296153.1 | -
GTHOr: Glutathione oxidoreductase | Oxidized glutathione + H+ + Nicotinamide adenine dinucleotide phosphate - reduced <=> 2 Reduced glutathione + Nicotinamide adenine dinucleotide phosphate | cytosol | 1.8.1.7 | WP_008293560.1 | -
GLUTRS: Glutamyl-tRNA synthetase | ATP + L-Glutamate + TRNA (Glu) => AMP + L-Glutamyl-tRNA(Glu) + Diphosphate | cytosol | 6.1.1.24 | WP_040362327.1 or WP_040362472.1 | -
GLUTRR: Glutamyl-tRNA reductase | L-Glutamyl-tRNA(Glu) + H+ + Nicotinamide adenine dinucleotide phosphate - reduced => L-Glutamate 1-semialdehyde + Nicotinamide adenine dinucleotide phosphate + TRNA (Glu) | cytosol | 1.2.1.70 | WP_008294449.1 | -
G1SAT: Glutamate-1-semialdehyde aminotransferase | L-Glutamate 1-semialdehyde <=> 5-Amino-4-oxopentanoate | cytosol | 5.4.3.8 | WP_023659917.1 | -
PPBNGS: Porphobilinogen synthase | 2 5-Amino-4-oxopentanoate => H+ + 2 H2O + Porphobilinogen | cytosol | 4.2.1.24 | WP_008292805.1 | -
HMBS: Hydroxymethylbilane synthase | H2O + 4 Porphobilinogen => Hydroxymethylbilane + 4 Ammonium | cytosol | 4.3.1.8 | WP_008293842.1 | -
UPP3S: Uroporphyrinogen-III synthase | Hydroxymethylbilane => H2O + Uroporphyrinogen III | cytosol | 4.2.1.75 | WP_008293843.1 | -
UPP3MT: Uroporphyrinogen methyltransferase | 2 S-Adenosyl-L-methionine + Uroporphyrinogen III => 2 S-Adenosyl-L-homocysteine + Dihydrosirohydrochlorin + H+ | cytosol | 2.1.1.107 | WP_008293844.1 or WP_008295607.1 | -
SHCHD2: Sirohydrochlorin dehydrogenase (NAD) | Dihydrosirohydrochlorin + Nicotinamide adenine dinucleotide => H+ + Nicotinamide adenine dinucleotide - reduced + Sirohydrochlorin | cytosol | 1.3.1.76 | WP_008295607.1 | -
SHCHF: Sirohydrochlorin ferrochelatase | Fe2+ + Sirohydrochlorin => 3 H+ + Siroheme | cytosol | 4.99.1.4 | WP_008295607.1 | -
UPPDC1: Uroporphyrinogen decarboxylase (uroporphyrinogen III) | 4 H+ + Uroporphyrinogen III => 4 CO2 + Coproporphyrinogen III | cytosol | 4.1.1.37 | WP_008293153.1 | -
CPPPGO: Coproporphyrinogen oxidase (O2 required) | Coproporphyrinogen III + 2 H+ + O2 => 2 CO2 + 2 H2O + Protoporphyrinogen IX | cytosol | 1.3.3.3 | WP_008293348.1 | -
PPPGO: Protoporphyrinogen oxidase (aerobic) | 1.5 O2 + Protoporphyrinogen IX => 3 H2O + Protoporphyrin | cytosol | 1.3.3.4 | WP_008292803.1 or WP_008294451.1 | -
FCLT: Ferrochelatase | Fe2+ + Protoporphyrin => 2 H+ + Protoheme | cytosol | 4.99.1.1 | WP_008292566.1 | -
CPPPGO2: Oxygen Independent coproporphyrinogen-III oxidase | 2 S-Adenosyl-L-methionine + Coproporphyrinogen III => 2 CO2 + 2 5'-Deoxyadenosine + 2 L-Methionine + Protoporphyrinogen IX | cytosol | 1.3.99.22 | WP_008293450.1 or WP_008295833.1 | -
5DOAN: 5'-deoxyadenosine nuclosidase | 5'-Deoxyadenosine + H2O => 5'-deoxyribose + Adenine | cytosol | - | - | -
OHPBAT: O-Phospho-4-hydroxy-L-threonine:2-oxoglutarate aminotransferase | L-Glutamate + 2-Oxo-3-hydroxy-4-phosphobutanoate <=> 2-Oxoglutarate + O-Phospho-4-hydroxy-L-threonine | cytosol | 2.6.1.52 | WP_008294599.1 | -
4HTHRS: 4-Hydroxy-L-threonine synthase | H2O + O-Phospho-4-hydroxy-L-threonine => 4-Hydroxy-L-threonine + Phosphate | cytosol | 4.2.3.1 | WP_023659416.1 | -
AMMQT8_2: S-adenosylmethione:2-demethylmenaquinone methyltransferase | 2-Demethylmenaquinone 8 + S-Adenosyl-L-methionine => S-Adenosyl-L-homocysteine + H+ + Menaquinone 8 | cytosol | - | WP_008294537.1 or WP_023659806.1 | -
ASPO4: L-aspartate oxidase | L-Aspartate + Menaquinone 8 => H+ + Iminoaspartate + Menaquinol 8 | cytosol | - | WP_008295827.1 | -
QULNS: Quinolinate synthase | Dihydroxyacetone phosphate + Iminoaspartate => 2 H2O + Phosphate + Quinolinate | cytosol | 2.5.1.72 | WP_008292404.1 | -
NNDPR: Nicotinate-nucleotide diphosphorylase (carboxylating) | 2 H+ + 5-Phospho-alpha-D-ribose 1-diphosphate + Quinolinate => CO2 + Nicotinate D-ribonucleotide + Diphosphate | cytosol | 2.4.2.19 | WP_008294538.1 | -
ASP1DC: Aspartate 1-decarboxylase | L-Aspartate + H+ => Beta-Alanine + CO2 | cytosol | 4.1.1.15 | WP_008292714.1 | -
PANTS: Pantothenate synthase | Beta-Alanine + ATP + (R)-Pantoate => AMP + H+ + (R)-Pantothenate + Diphosphate | cytosol | 6.3.2.1 | WP_008294035.1 | -
PNTK: Pantothenate kinase | ATP + (R)-Pantothenate => D-4'-Phosphopantothenate + ADP + H+ | cytosol | 2.7.1.33 | WP_008292644.1 | -
PPNCL2: Phosphopantothenate-cysteine ligase | D-4'-Phosphopantothenate + CTP + L-Cysteine => N-((R)-4-Phosphopantothenoyl)-L-cysteine + CMP + H+ + Diphosphate | cytosol | 6.3.2.5 | WP_008293436.1 | -
PPCDC: Phosphopantothenoylcysteine decarboxylase | N-((R)-4-Phosphopantothenoyl)-L-cysteine + H+ => CO2 + Pantetheine 4'-phosphate | cytosol | 4.1.1.36 | WP_008293436.1 | -
PTPATi: Pantetheine-phosphate adenylyltransferase | ATP + H+ + Pantetheine 4'-phosphate => Dephospho-CoA + Diphosphate | cytosol | 2.7.7.3 | WP_008293442.1 | -
DPCOAK: Dephospho-CoA kinase | ATP + Dephospho-CoA => ADP + Coenzyme A + H+ | cytosol | 2.7.1.24 | WP_084566998.1 | -
ASPO3: L-aspartate oxidase | L-Aspartate + Ubiquinone-8 => H+ + Iminoaspartate + Ubiquinol-8 | cytosol | - | WP_008295827.1 | -
ASPO5: L-aspartate oxidase | L-Aspartate + Fumarate => H+ + Iminoaspartate + Succinate | cytosol | 1.5.99 | WP_008295827.1 | -
ASPO6: L-aspartate oxidase | L-Aspartate + O2 => H+ + Hydrogen peroxide + Iminoaspartate | cytosol | 1.4.3.16 | WP_008295827.1 | -
BTS2: Biotin synthase (ala-L producing) | L-Cysteine + Dethiobiotin => L-Alanine + Biotin + 2 H+ | cytosol | - | WP_008293144.1 | -
BTS3r: Biotin synthase | Dethiobiotin + 2 Sulfur <=> Biotin + Hydrogen sulfide | cytosol | 2.8.1.6 | - | -
BTS4: Biotin synthase | S-Adenosyl-L-methionine + Dethiobiotin + Sulfur => Biotin + 5'-Deoxyadenosine + H+ + L-Methionine | cytosol | 2.8.1.6 | WP_008293144.1 | -
CBIAT: Cobinamide adenyltransferase | ATP + Cobinamide + H+ <=> Adenosyl cobinamide + Inorganic triphosphate | cytosol | 2.5.1.17 | WP_008295921.1 | -
CBLAT: Cob(I)alamin adenosyltransferase | ATP + Cob(I)alamin + H+ <=> Adenosylcobalamin + Inorganic triphosphate | cytosol | 2.5.1.17 | WP_008295921.1 | -
CBIAT_DELETE: Cobinamide adenyltransferase | ATP + Cobinamide + H2O => Adenosyl cobinamide + Phosphate + Diphosphate | cytosol | - | WP_008295921.1 | -
CBLAT_DELETE: Cob(I)alamin adenosyltransferase | ATP + Cob(I)alamin + H2O => Adenosylcobalamin + Phosphate + Diphosphate | cytosol | 2.5.1.17 | WP_008295921.1 | -
CHRPL: Chorismate pyruvate lyase | Chorismate => 4-Hydroxybenzoate + Pyruvate | cytosol | 4.1.3.40 | WP_008293420.1 | -
CPMPS: Cyclic pyranopterin monophosphate synthase | GTP + H2O => Cyclic pyranopterin monophosphate + Diphosphate | cytosol | 4.1.99.18 | WP_008293863.1 and WP_008295663.1 | -
MPTS: Molybdopterin synthase | Cyclic pyranopterin monophosphate + Cu2+ + 2 MoaD Protein with thiocarboxylate => 5 H+ + 2 MoaD Protein with carboxylate + Molybdopterin | cytosol | - | WP_008295661.1 and WP_008295662.1 | -
MPTSS: Molybdopterin synthase sulfurylase | ATP + H+ + MoaD Protein with carboxylate => MoaD Protein with bound AMP + Diphosphate | cytosol | - | WP_008294452.1 | -
MOADSUx: MoaD sulfuration (nadh, assumed) | IscS with bound sulfur + MoaD Protein with bound AMP + Nicotinamide adenine dinucleotide - reduced => AMP + IscS sulfur acceptor protein + MoaD Protein with thiocarboxylate + Nicotinamide adenine dinucleotide | cytosol | - | WP_008295662.1 and WP_008295949.1 | -
ICYSDS: ISC Cysteine desulfuration | L-Cysteine + IscS sulfur acceptor protein => L-Alanine + IscS with bound sulfur | cytosol | - | WP_008295949.1 | -
MPTAT: Molybdopterin adenylyltransferase | ATP + H+ + Molybdopterin => Adenylated molybdopterin + Diphosphate | cytosol | 2.7.7.75 | WP_008292579.1 | -
BMOCOS: Bis-molybdenum cofactor synthase | Molybdenum cofactor + Adenylated molybdopterin => AMP + Bis-molybdenum cofactor + Cu2+ | cytosol | - | WP_008292578.1 | -
BMOGDS1: Bis-molybdopterin guanine dinucleotide synthase (single GDP) | Bis-molybdenum cofactor + GTP + H+ => Bis-molybdopterin mono-guanine dinucleotide + Diphosphate | cytosol | - | WP_023659483.1 | -
BMOGDS2: Bis-molybdopterin guanine dinucleotide synthase | Bis-molybdopterin mono-guanine dinucleotide + GTP + H+ => Bis-molybdopterin guanine dinucleotide + Diphosphate | cytosol | - | WP_023659483.1 | -
MOCOS: Molybdenum cofactor synthase | 2 H+ + Molybdate + Adenylated molybdopterin => AMP + Cu2+ + H2O + Molybdenum cofactor | cytosol | - | WP_008292578.1 | -
DB4PS: 3,4-Dihydroxy-2-butanone-4-phosphate synthase | D-Ribulose 5-phosphate => 3,4-dihydroxy-2-butanone 4-phosphate + Formate + H+ | cytosol | 4.1.99.12 | WP_008292674.1 or WP_008295250.1 | -
RBFSa: Riboflavin synthase | 4-(1-D-Ribitylamino)-5-aminouracil + 3,4-dihydroxy-2-butanone 4-phosphate => 6,7-Dimethyl-8-(1-D-ribityl)lumazine + 2 H2O + Phosphate | cytosol | 2.5.1.78 | WP_008292673.1 | -
RBFSb: Riboflavin synthase | 2 6,7-Dimethyl-8-(1-D-ribityl)lumazine => 4-(1-D-Ribitylamino)-5-aminouracil + Riboflavin | cytosol | 2.5.1.9 | WP_008292675.1 | -
RBFK: Riboflavin kinase | ATP + Riboflavin => ADP + FMN + H+ | cytosol | 2.7.1.26 | WP_008296379.1 | -
FMNAT: FMN adenylyltransferase | ATP + FMN + H+ => Flavin adenine dinucleotide oxidized + Diphosphate | cytosol | 2.7.7.2 | WP_008296379.1 | -
FMNRx: FMN reductase | FMN + H+ + Nicotinamide adenine dinucleotide - reduced => Reduced FMN + Nicotinamide adenine dinucleotide | cytosol | 1.5.1.42 | WP_008294630.1 | -
E4PD: Erythrose 4-phosphate dehydrogenase | D-Erythrose 4-phosphate + H2O + Nicotinamide adenine dinucleotide <=> 4-Phospho-D-erythronate + 2 H+ + Nicotinamide adenine dinucleotide - reduced | cytosol | 1.2.1.72 | WP_008293470.1 or WP_008294828.1 | -
PERD: Erythronate 4-phosphate (4per) dehydrogenase | 4-Phospho-D-erythronate + Nicotinamide adenine dinucleotide <=> H+ + Nicotinamide adenine dinucleotide - reduced + 2-Oxo-3-hydroxy-4-phosphobutanoate | cytosol | 1.1.1.290 | WP_008295707.1 | -
FADRx: FAD reductase | Flavin adenine dinucleotide oxidized + H+ + Nicotinamide adenine dinucleotide - reduced => Flavin adenine dinucleotide reduced + Nicotinamide adenine dinucleotide | cytosol | 1.5.1.45 | WP_023660031.1 | -
GTHRDHpp: Glutathione hydralase (periplasmic) | Reduced glutathione + H2O => Cys-Gly + L-Glutamate | periplasm | 3.4.19, 3.4.19.13 | WP_023659938.1 | -
GTPCI: GTP cyclohydrolase I | GTP + H2O => 2-Amino-4-hydroxy-6-(erythro-1,2,3-trihydroxypropyl)dihydropteridine triphosphate + Formate + H+ | cytosol | 3.5.4.16 | WP_008294826.1 or WP_008295716.1 | -
DNTPPA: Dihydroneopterin triphosphate pyrophosphatase | 2-Amino-4-hydroxy-6-(erythro-1,2,3-trihydroxypropyl)dihydropteridine triphosphate + H2O => Dihydroneopterin monophosphate + H+ + Diphosphate | cytosol | 3.6.1.67 | WP_008293494.1 or WP_008294243.1 or WP_008294524.1 or WP_008294627.1 or WP_008295843.1 | -
DNMPPA: Dihydroneopterin monophosphate dephosphorylase | Dihydroneopterin monophosphate + H2O => Dihydroneopterin + Phosphate | cytosol | 3.6.1.- | WP_008293494.1 or WP_008294627.1 or WP_008295843.1 | -
DHNPA2r: Dihydroneopterin aldolase reversible | Dihydroneopterin <=> 6-hydroxymethyl dihydropterin + Glycolaldehyde | cytosol | 4.1.2.25 | WP_008292847.1 | -
HPPK2: 6-hydroxymethyl-dihydropterin pyrophosphokinase | 6-hydroxymethyl dihydropterin + ATP => 6-hydroxymethyl-dihydropterin pyrophosphate + AMP + H+ | cytosol | 2.7.6.3 | WP_008292845.1 or WP_008294039.1 | -
GTPCII2: GTP cyclohydrolase II (25drapp) | GTP + 3 H2O => 2,5-Diamino-6-(ribosylamino)-4-(3H)-pyrimidinone 5'-phosphate + Formate + 2 H+ + Diphosphate | cytosol | 3.5.4.25 | - | -
DHPPDA2: Diaminohydroxyphosphoribosylaminopryrimidine deaminase (25drapp) | 2,5-Diamino-6-(ribosylamino)-4-(3H)-pyrimidinone 5'-phosphate + H+ + H2O => 5-Amino-6-(5'-phosphoribosylamino)uracil + Ammonium | cytosol | 3.5.4.26 | WP_008292676.1 | -
APRAUR: 5-amino-6-(5-phosphoribosylamino)uracil reductase | 5-Amino-6-(5'-phosphoribosylamino)uracil + H+ + Nicotinamide adenine dinucleotide phosphate - reduced => 5-Amino-6-(5'-phosphoribitylamino)uracil + Nicotinamide adenine dinucleotide phosphate | cytosol | 1.1.1.193 | WP_008292676.1 | -
PMDPHT: Pyrimidine phosphatase | 5-Amino-6-(5'-phosphoribitylamino)uracil + H2O => 4-(1-D-Ribitylamino)-5-aminouracil + Phosphate | cytosol | 3.1.3.- | WP_008292423.1 | -
GTPDPK: GTP diphosphokinase | ATP + GTP => AMP + Guanosine 3'-diphosphate 5'-triphosphate + H+ | cytosol | 2.7.6.5 | WP_008294208.1 or WP_008295814.1 | -
GTPDPDP: Guanosine-5'-triphosphate,3'-diphosphate diphosphatase | Guanosine 3'-diphosphate 5'-triphosphate + H2O => H+ + Phosphate + Guanosine 3',5'-bis(diphosphate) | cytosol | 3.6.1.40 | WP_008295888.1 | -
PPGPPDP: Guanosine-3',5'-bis(diphosphate) 3'-diphosphatase | H2O + Guanosine 3',5'-bis(diphosphate) => GDP + Diphosphate | cytosol | 3.1.7.2 | WP_008293425.1 | -
LIPOCT: Lipoyl(octanoyl) transferase | H+ + Octanoyl-ACP (n-C8:0ACP) => Acyl carrier protein + Octanoate (protein bound) | cytosol | - | WP_008293928.1 | -
LIPOS: Lipoate synthase | [4Fe-4S] iron-sulfur cluster + 2 S-Adenosyl-L-methionine + H+ + Nicotinamide adenine dinucleotide + Octanoate (protein bound) => [2Fe-2S] iron-sulfur cluster + 2 5'-Deoxyadenosine + 2 Fe2+ + Lipoate (protein bound) + 2 L-Methionine + Nicotinamide adenine dinucleotide - reduced | cytosol | - | WP_008295304.1 | -
BTS5: Biotin synthase | [2Fe-2S] iron-sulfur cluster + S-Adenosyl-L-methionine + Dethiobiotin => [2Fe-1S] desulfurated iron-sulfur cluster + Biotin + 5'-Deoxyadenosine + H+ + L-Methionine | cytosol | - | WP_008293144.1 | -
S2FE2SR: SUF [2Fe-2S] regeneration | [2Fe-1S] desulfurated iron-sulfur cluster + ATP + H2O + SufBCD scaffold complex + SufSE with bound sulfur => ADP + 5 H+ + Phosphate + SufBCD with bound [2Fe-2S] cluster + SufSE sulfur acceptor complex | cytosol | - | WP_008293776.1 and WP_008293777.1 and WP_008293778.1 and WP_008293779.1 and WP_008293783.1 | -
S2FE2SS2: SUF [2Fe-2S] Synthesis II | ATP + Flavin adenine dinucleotide reduced + 2 Fe2+ + H2O + SufBCD with bound [2Fe-2S] cluster + 2 SufSE with bound sulfur => ADP + Flavin adenine dinucleotide oxidized + 7 H+ + Phosphate + SufBCD with two bound [2Fe-2S] clusters + 2 SufSE sulfur acceptor complex | cytosol | - | - | -
S4FE4SR: SUF [4Fe-4S] Reduction | Flavin adenine dinucleotide reduced + 2 H+ + SufBCD with two bound [2Fe-2S] clusters => Flavin adenine dinucleotide oxidized + SufBCD with bound [4Fe-4S] cluster | cytosol | - | WP_008293776.1 and WP_008293777.1 and WP_008293778.1 | -
S4FE4ST: SUF [4Fe-4S] Transfer | 4 H+ + SufBCD with bound [4Fe-4S] cluster => [4Fe-4S] iron-sulfur cluster + SufBCD scaffold complex | cytosol | - | WP_008293776.1 and WP_008293777.1 and WP_008293778.1 and WP_023660343.1 | -
SCYSDS: SUF Cysteine desulfuration | L-Cysteine + SufSE sulfur acceptor complex => L-Alanine + SufSE with bound sulfur | cytosol | - | WP_008293779.1 and WP_008293783.1 | -
S2FE2ST: SUF [2Fe-2S] Transfer | 4 H+ + SufBCD with bound [2Fe-2S] cluster => [2Fe-2S] iron-sulfur cluster + SufBCD scaffold complex | cytosol | - | WP_008293776.1 and WP_008293777.1 and WP_008293778.1 and WP_023660343.1 | -
MOHMT: 3-methyl-2-oxobutanoate hydroxymethyltransferase | 3-Methyl-2-oxobutanoate + H2O + 5,10-Methylenetetrahydrofolate => 2-Dehydropantoate + 5,6,7,8-Tetrahydrofolate | cytosol | 2.1.2.11 | WP_008294036.1 | -
DPR: 2-dehydropantoate 2-reductase | 2-Dehydropantoate + H+ + Nicotinamide adenine dinucleotide phosphate - reduced => Nicotinamide adenine dinucleotide phosphate + (R)-Pantoate | cytosol | 1.1.1.169 | WP_008294544.1 or WP_008295295.1 or WP_008296354.1 | -
NADDP: NAD diphosphatase | H2O + Nicotinamide adenine dinucleotide => AMP + 2 H+ + NMN | cytosol | 3.6.1.9 | WP_008295558.1 or WP_008295740.1 | -
NADK: NAD kinase | ATP + Nicotinamide adenine dinucleotide => ADP + H+ + Nicotinamide adenine dinucleotide phosphate | cytosol | 2.7.1.23 | WP_008295306.1 | -
NADS1: NAD synthase (nh3) | ATP + Deamino-NAD+ + Ammonium => AMP + H+ + Nicotinamide adenine dinucleotide + Diphosphate | cytosol | 6.3.1.5 | WP_008296371.1 | -
NMNR: Nmn hydrolysis | H2O + NMN => Phosphate + N Ribosylnicotinamide C11H15N2O5 | extracellular space | 3.1.3.5 | WP_008295261.1 | -
NNAM: Nicotinamidase | H2O + Nicotinamide => Nicotinate + Ammonium | cytosol | 3.5.1.19 | WP_008296224.1 | -
NPHS: Naphthoate synthase | O-Succinylbenzoyl-CoA => Coenzyme A + 1,4-Dihydroxy-2-naphthoate | cytosol | 4.1.3.36 | WP_008295011.1 | -
RNMK: Ribosylnicotinamide kinase | ATP + N Ribosylnicotinamide C11H15N2O5 => ADP + H+ + NMN | cytosol | 2.7.1.22 | WP_008293577.1 | -
TMK: Thiamine kinase | ATP + Thiamin => ADP + H+ + Thiamin monophosphate | cytosol | 2.7.1.89 | - | -
TMPK: Thiamine-phosphate kinase | ATP + Thiamin monophosphate => ADP + Thiamine diphosphate | cytosol | 2.7.4.16 | WP_008292671.1 | -